Organism: Zea mays Ms71
Source: MaizeGDB_E2P2_Ms71 E2P2 pathway table (computationally predicted pathway/genome database)

Steps:
1. (2E,6E)-farnesyl diphosphate => (-)-β-elemene + diphosphate (EC 4.2.3)
   no enzyme is linked to this step in the database
2. (2E,6E)-farnesyl diphosphate => α-humulene + diphosphate (EC 4.2.3.104)
   enzyme: alpha-humulene synthase, encoded by Zm00035ab017380, Zm00035ab017740, Zm00035ab042940, Zm00035ab288960
3. (2E,6E)-farnesyl diphosphate => (-)-β-caryophyllene + diphosphate (EC 4.2.3.57)
   enzyme: (-)-beta-caryophyllene synthase, encoded by Zm00035ab017380, Zm00035ab017740, Zm00035ab042940, Zm00035ab288960, Zm00035ab428850, Zm00035ab430160, Zm00035ab432830, Zm00035ab432840
   follows step 1

Genes (8): Zm00035ab017380, Zm00035ab017740, Zm00035ab042940, Zm00035ab288960, Zm00035ab428850, Zm00035ab430160, Zm00035ab432830, Zm00035ab432840

Pathway name: β-caryophyllene biosynthesis

Identifier: PWY-6275
Pathway class: Sesquiterpenoid Biosynthesis
Linked pathways: (2E,6E)-farnesyl diphosphate -> trans, trans-farnesyl diphosphate biosynthesis
Evidence in the reference record: experimental
References: PMID 18574142

Summary (from the reference record of this pathway):
beta-caryophyllene is bicyclic sesquiterpenoid found in the essential oils of Cannabis sativa, Clove and rosemary. The beta-caryophyllene is the first dietary cannabinoid approved by FDA. It selectively binds to the cannabinoid receptor type 1 (CB1) and (CB2). It is used in the treatment regimens of inflamation, pain, osteoporosis and atheroscelerosis [PMID 18574142]. (E)-BCP is identified as a functional nonpsychoactive CB2 receptor ligand in foodstuff and as a macrocyclic antiinflammatory cannabinoid in Cannabis [PMID 18574142]. As a component of clove oil extracted from syzigium, used in herbal medicine to treat pain, it is shown to posses aneasthetic activity [PMID 11482764]. Since it is extensively used as a fragrance chemical in food and cosmetics, its allergen potential was evaluated and shown that it rapidly oxidizes upon exposure to air and the caryophyllene oxide can be a mild skin allergen [PMID 16226832]. The enzyme that catalyzes the cyclization of FPP to form beta-caryophyllene has been characterized from a number of plant species included maize where it has been shown that this trait was lost and regained during cycles of domestication [PMID 18296628].
